AMP biosynthesis via de novo pathway in Terribacillus halophilus

Class: Purine metabolism. Proteins placed by automatic annotation (unreviewed entries).

Sub-pathway: AMP from IMP
Step 1 of 2: adenylosuccinate synthase (EC 6.3.4.4). Genes: purA (SAMN05421663_102513, A0A1G6LVJ4)
  IMP + L-aspartate + GTP = N(6)-(1,2-dicarboxyethyl)-AMP + GDP + phosphate + 2 H(+) [RHEA:15753]
Step 2 of 2: adenylosuccinate lyase (EC 4.3.2.2). Genes: SAMN05421663_105257 (A0A1G6QYI4)
  (2S)-2-[5-amino-1-(5-phospho-beta-D-ribosyl)imidazole-4-carboxamido]succinate = 5-amino-1-(5-phospho-beta-D-ribosyl)imidazole-4-carboxamide + fumarate [RHEA:23920]
  N(6)-(1,2-dicarboxyethyl)-AMP = fumarate + AMP [RHEA:16853]
